Pathway: Biosynthesis of various plant secondary metabolites - Baumannia cicadellinicola Hc (Homalodisca coagulata)
KEGG pathway bci00999
Organism: Baumannia cicadellinicola Hc (Homalodisca coagulata) (Prokaryotes > Bacteria > other Gammaproteobacteria > Palibaumannia)
Projected from a reference pathway through KEGG orthologs, so not all of it need apply to this organism.
Class: Metabolism > Biosynthesis of other secondary metabolites

Reactions
- L-Methionine => S-Adenosyl-L-methionine. Orthophosphate + Diphosphate + S-Adenosyl-L-methionine <=> ATP + L-Methionine + H2O (R00177, EC 2.5.1.6). Catalysed by S-adenosylmethionine synthetase: metK (BCI_0015).
- 3-Dehydroshikimate => 3,5-Dehydroshikimate. 3-Dehydroshikimate + NADP+ <=> 3,5-Dehydroshikimate + NADPH + H+ (R12885, EC 1.1.1.25). Catalysed by shikimate dehydrogenase: aroE (BCI_0418).
